MapMan bin: Chromatin organisation > post-translational histone modification > histone deacetylation > HD1 histone deacetylase family > class-I histone deacetylase activities > HDA9-PWR deacetylation complex
Species: Olea europaea
Database: MapMan bin assignment (PLAZA 5.0)
Identifier: 12.3.2.1.1.1
Parent bin: Chromatin organisation > post-translational histone modification > histone deacetylation > HD1 histone deacetylase family > class-I histone deacetylase activities
Child terms with annotated genes: Chromatin organisation > post-translational histone modification > histone deacetylation > HD1 histone deacetylase family > class-I histone deacetylase activities > HDA9-PWR deacetylation complex > deacetylase component HDA9 (1); Chromatin organisation > post-translational histone modification > histone deacetylation > HD1 histone deacetylase family > class-I histone deacetylase activities > HDA9-PWR deacetylation complex > component PWR (5); Chromatin organisation > post-translational histone modification > histone deacetylation > HD1 histone deacetylase family > class-I histone deacetylase activities > HDA9-PWR deacetylation complex > component HOS15 (1)

Chromatin organisation > post-translational histone modification > histone deacetylation > HD1 histone deacetylase family > class-I histone deacetylase activities > HDA9-PWR deacetylation complex > deacetylase component HDA9 (1):
Oeu035543.3

Chromatin organisation > post-translational histone modification > histone deacetylation > HD1 histone deacetylase family > class-I histone deacetylase activities > HDA9-PWR deacetylation complex > component PWR (5):
Oeu042736.1, Oeu043931.1, Oeu033854.1, Oeu007399.2, Oeu014390.1

Chromatin organisation > post-translational histone modification > histone deacetylation > HD1 histone deacetylase family > class-I histone deacetylase activities > HDA9-PWR deacetylation complex > component HOS15 (1):
Oeu011602.1
